Organism: Marinobacterium aestuarii. Proteins placed by automatic annotation (unreviewed entries).

Sub-pathway: UDP-alpha-D-glucuronate from UDP-alpha-D-glucose
Step 1 of 1: UDP-glucose 6-dehydrogenase (EC 1.1.1.22). Genes: A8C75_05090 (A0A1A9EVT6)
  UDP-alpha-D-glucose + 2 NAD(+) + H2O = UDP-alpha-D-glucuronate + 2 NADH + 3 H(+) [RHEA:23596]

Pathway: UDP-alpha-D-glucuronate biosynthesis (nucleotide-sugar biosynthesis) in Marinobacterium aestuarii.
